Organism: Virgibacillus phasianinus. Proteins placed by automatic annotation (unreviewed entries).

Sub-pathway: CoA from (R)-pantothenate
Step 1 of 5: pantothenate kinase (EC 2.7.1.33). Genes: coaX (CFK37_05735, A0A220U853)
  (R)-pantothenate + ATP = (R)-4'-phosphopantothenate + ADP + H(+) [RHEA:16373]
Step 3 of 5: phosphopantothenoylcysteine decarboxylase (EC 4.1.1.36); phosphopantothenate--cysteine ligase (CTP) (EC 6.3.2.5). Genes: coaBC (CFK37_15990, A0A220U600)
  N-[(R)-4-phosphopantothenoyl]-L-cysteine + H(+) = (R)-4'-phosphopantetheine + CO2 [RHEA:16793]
  (R)-4'-phosphopantothenate + L-cysteine + CTP = N-[(R)-4-phosphopantothenoyl]-L-cysteine + CMP + diphosphate + H(+) [RHEA:19397]
Step 4 of 5: pantetheine-phosphate adenylyltransferase (EC 2.7.7.3). Genes: coaD (CFK37_16265, A0A220U6X8)
  (R)-4'-phosphopantetheine + ATP + H(+) = 3'-dephospho-CoA + diphosphate [RHEA:19801]
Step 5 of 5: dephospho-CoA kinase (EC 2.7.1.24). Genes: coaE (CFK37_12995, A0A220U3Z0)
  3'-dephospho-CoA + ATP = ADP + CoA + H(+) [RHEA:18245]

Pathway: coenzyme A biosynthesis (cofactor biosynthesis) in Virgibacillus phasianinus.
